Pathway: Biosynthesis of unsaturated fatty acids - Wallemia mellicola
KEGG pathway wse01040
Organism: Wallemia mellicola (Eukaryotes > Fungi > Basidiomycetes > Wallemiomycetes)
Genes are placed on KEGG's reference pathway by orthology. The organism may not use every step.
Only part of this genome's gene assignments is listed here.
Class: Metabolism > Lipid metabolism

## Reactions
- (6Z,9Z,12Z,15Z,18Z,21Z)-3-Oxotetracosahexaenoyl-CoA => (4Z,7Z,10Z,13Z,16Z,19Z)-Docosahexaenoyl-CoA. (4Z,7Z,10Z,13Z,16Z,19Z)-Docosahexaenoyl-CoA + Acetyl-CoA <=> CoA + (6Z,9Z,12Z,15Z,18Z,21Z)-3-Oxotetracosahexaenoyl-CoA (R07937, EC 2.3.1.16). Catalysed by acetyl-CoA acyltransferase 1: WALSEDRAFT_30751.
- (6Z,9Z,12Z,15Z,18Z)-3-Oxotetracosapentaenoyl-CoA => (4Z,7Z,10Z,13Z,16Z)-Docosapentaenoyl-CoA. (4Z,7Z,10Z,13Z,16Z)-Docosapentaenoyl-CoA + Acetyl-CoA <=> CoA + (6Z,9Z,12Z,15Z,18Z)-3-Oxotetracosapentaenoyl-CoA (R07953, EC 2.3.1.16). Catalysed by acetyl-CoA acyltransferase 1: WALSEDRAFT_30751.
- 3-Oxostearoyl-CoA + NADPH + H+ => NADP+ + 3-Hydroxyoctadecanoyl-CoA. 3-Oxostearoyl-CoA + NADPH + H+ <=> 3-Hydroxyoctadecanoyl-CoA + NADP+ (R07759, EC 1.1.1.330). Catalysed by 17beta-estradiol 17-dehydrogenase / very-long-chain 3-oxoacyl-CoA reductase: WALSEDRAFT_60692.
- 3-Hydroxyoctadecanoyl-CoA => (2E)-Octadecenoyl-CoA. 3-Hydroxyoctadecanoyl-CoA <=> (2E)-Octadecenoyl-CoA + H2O (R07760, EC 4.2.1.134). Catalysed by very-long-chain (3R)-3-hydroxyacyl-CoA dehydratase: WALSEDRAFT_59139.
- NADPH + H+ + (2E)-Octadecenoyl-CoA => Stearoyl-CoA. (2E)-Octadecenoyl-CoA + NADPH + H+ <=> Stearoyl-CoA + NADP+ (R07761, EC 1.3.1.93). Catalysed by very-long-chain enoyl-CoA reductase: WALSEDRAFT_66778.
- Stearoyl-CoA => Oleoyl-CoA. Stearoyl-CoA + 2 Ferrocytochrome b5 + Oxygen + 2 H+ <=> Oleoyl-CoA + 2 Ferricytochrome b5 + 2 H2O (R02222, EC 1.14.19.1). Catalysed by stearoyl-CoA desaturase (Delta-9 desaturase): WALSEDRAFT_33386.
- Links Oleoyl-CoA and Linoleoyl-CoA. Oleoyl-CoA + 2 Ferrocytochrome b5 + Oxygen + 2 H+ <=> Linoleoyl-CoA + 2 Ferricytochrome b5 + 2 H2O (R11043, EC 1.14.19.6). Catalysed by omega-6 fatty acid desaturase / acyl-lipid omega-6 desaturase (Delta-12 desaturase): WALSEDRAFT_64045.
- Palmitoyl-CoA => Palmitoleoyl-CoA. Palmitoyl-CoA + 2 Ferrocytochrome b5 + Oxygen + 2 H+ <=> Palmitoleoyl-CoA + 2 Ferricytochrome b5 + 2 H2O (R12173, EC 1.14.19.1). Catalysed by stearoyl-CoA desaturase (Delta-9 desaturase): WALSEDRAFT_33386.
